Organism: Aquilegia oxysepala
Source: MapMan bin assignment (PLAZA 5.0)

Somatic topoisomerase VI complex (3):
Aqoxy1G00185, Aqoxy4G03150, Aqoxy381s001

MapMan bin: Cell cycle organisation > DNA replication > endoreduplication
Identifier: 13.2.6
Parent bin: Cell cycle organisation > DNA replication
Child terms with annotated genes: Cell cycle organisation > DNA replication > endoreduplication > somatic DNA topoisomerase VI complex (3)
